Nucleotide Metabolism in Tepidibacter thalassicus DSM 15285
Subsystem of EMBL GEMs Tepidibacter thalassicus DSM 15285, a genome-scale metabolic model of Tepidibacter thalassicus DSM 15285. It holds 4 reactions and 4 genes.
The model file names no subsystems; reactions are grouped by the subsystem or pathway that their identifiers have in BiGG, VMH, KEGG or MetaCyc, so a group may be only a fragment of its pathway.

- AMP + Inorganic triphosphate <-> ADP + Diphosphate in the cytosol. Adenylate kinase (Inorganic triphosphate) (EC 2.7.4.3), encoded by WP_072726041.1.
- CMP + H+ + H2O -> Ammonium + UMP in the cytosol. CMP deaminase (EC 3.5.4.12), encoded by WP_072724741.1.
- ATP + Ammonium + UTP -> ADP + CTP + 2 H+ + Phosphate in the cytosol. CTP synthase  NH3 (EC 6.3.4.2), encoded by WP_072725399.1.
- H+ + H2O + 5-Methylcytosine <-> Ammonium + Thymine in the cytosol. 5-Methylcytosine aminohydrolase (EC 3.5.4.1), encoded by WP_072725205.1.